# RNA processing > RNA surveillance > mRNA deadenylation-dependent decay > mRNA deadenylation > CCR4-NOT complex > component NOT4

Organism: Oryza brachyantha
Source: MapMan bin assignment (PLAZA 5.0)

Genes assigned to this bin (2):
- OB0102G10010
- OB12G10160

Identifier: 16.4.2.1.2.6
Parent bin: RNA processing > RNA surveillance > mRNA deadenylation-dependent decay > mRNA deadenylation > CCR4-NOT complex
